Organism: Actinomadura geliboluensis. Proteins placed by automatic annotation (unreviewed entries).

Sub-pathway: carbamoyl phosphate from L-arginine
Step 1 of 2: arginine deiminase (EC 3.5.3.6). Genes: arcA (ETD96_35580, A0A5S4G8W5)
  L-arginine + H2O = L-citrulline + NH4(+) [RHEA:19597]

Pathway: L-arginine degradation via ADI pathway (amino-acid degradation) in Actinomadura geliboluensis.
